Glutathione metabolism - Pomacea canaliculata (golden apple snail)
KEGG pathway pcan00480
Organism: Pomacea canaliculata (golden apple snail) (Eukaryotes > Animals > other Protostomes > Mollusks)
Projected from a reference pathway through KEGG orthologs, so not all of it need apply to this organism.
Class: Metabolism > Metabolism of other amino acids

Glutathione biosynthesis, glutamate => glutathione (module M00118, complete in this genome)
Step 1: L-Glutamate => gamma-L-Glutamyl-L-cysteine. ATP + L-Glutamate + L-Cysteine <=> ADP + Orthophosphate + gamma-L-Glutamyl-L-cysteine (R00894, EC 6.3.2.2). Catalysed by glutamate---cysteine ligase catalytic subunit: 112562219; glutamate---cysteine ligase regulatory subunit: 112575214.
Step 2: gamma-L-Glutamyl-L-cysteine => Glutathione. ATP + gamma-L-Glutamyl-L-cysteine + Glycine <=> ADP + Orthophosphate + Glutathione (R00497, EC 6.3.2.3). Catalysed by glutathione synthase: 112576435.

Further reactions
* gamma-L-Glutamyl-L-cysteine => L-Cysteine + 5-Oxoproline. gamma-L-Glutamyl-L-cysteine <=> 5-Oxoproline + L-Cysteine (R02743, EC 4.3.2.9). Catalysed by gamma-glutamylcyclotransferase: 112576588.
* 5-Oxoproline => L-Glutamate. ATP + 5-Oxoproline + 2 H2O <=> ADP + Orthophosphate + L-Glutamate (R00251, EC 3.5.2.9). Catalysed by 5-oxoprolinase (ATP-hydrolysing): 112576854.
* NADPH + Glutathione disulfide => NADP+ + Glutathione. 2 Glutathione + NADP+ <=> Glutathione disulfide + NADPH + H+ (R00115, EC 1.8.1.7). Catalysed by glutathione reductase (NADPH): 112554775.
* Glutathione => Glutathione disulfide. Hydrogen peroxide + 2 Glutathione <=> Glutathione disulfide + 2 H2O (R00274, EC 1.11.1.9). Catalysed by glutathione peroxidase: 112562084, 112561172, 112553452, 112573121.
* Glutathione => Cys-Gly + L-Glutamate. Glutathione + H2O <=> Cys-Gly + L-Glutamate (R00494, EC 3.4.19.13). Catalysed by gamma-glutamyltranspeptidase / glutathione hydrolase: 112560213; gamma-glutamyltranspeptidase / glutathione hydrolase / leukotriene-C4 hydrolase: 112569047, 112558809, 112562407, 112562497, 112562498, 112560989.
* Cys-Gly => Glycine + L-Cysteine. Cys-Gly + H2O <=> L-Cysteine + Glycine (R00899, EC 3.4.11.1, 3.4.11.2). Catalysed by leucyl aminopeptidase: 112564542; aminopeptidase N: 112555355, 112567864, 112555125; cytosol aminopeptidase: 112564625.
* Glutathione <=> Glutathione disulfide. Dehydroascorbate + 2 Glutathione <=> Glutathione disulfide + Ascorbate (R01108, EC 1.8.5.1). Catalysed by glutathione dehydrogenase/transferase: 112571966.
* Glutathione + L-Amino acid => (5-L-Glutamyl)-L-amino acid + Cys-Gly. Glutathione + L-Amino acid <=> Cys-Gly + (5-L-Glutamyl)-L-amino acid (R01262, EC 2.3.2.2). Catalysed by gamma-glutamyltranspeptidase / glutathione hydrolase: 112560213; gamma-glutamyltranspeptidase / glutathione hydrolase / leukotriene-C4 hydrolase: 112569047, 112558809, 112562407, 112562497, 112562498, 112560989.
* (5-L-Glutamyl)-L-amino acid <=> 5-Oxoproline + L-Amino acid (R03749, EC 4.3.2.9). Catalysed by gamma-glutamylcyclotransferase: 112576588.
* Glutathione => Glutathione disulfide. Insulin + 2 Glutathione <=> Reduced insulin + Glutathione disulfide (R02824, EC 1.8.4.2). Catalysed by protein-disulfide reductase (glutathione): 112574039.
* Glutathione => Glutathione disulfide. Lipid hydroperoxide + 2 Glutathione <=> Lipid + Glutathione disulfide + 2 H2O (R03167, EC 1.11.1.12). Catalysed by phospholipid-hydroperoxide glutathione peroxidase: 112573590, 112554193.
* RX + Glutathione => R-S-Glutathione. RX + Glutathione <=> Halide + R-S-Glutathione (R03522, EC 2.5.1.18). Catalysed by glutathione S-transferase: 112574787, 112560111, 112562146, 112561564, 112560787, 112567268, 112567352, 112567358, 112567360, 112567368, 112577330, 112572009, 112572010, 112565003; prostaglandin-H2 D-isomerase / glutathione transferase: 112572576, 112572548, 112572549, 112575640, 112575643, 112575644, 112558233, 112575977, 112575978, 112575980, 112572744; glutathione S-transferase kappa 1: 112557420; glutathione dehydrogenase/transferase: 112571966.
* R-S-Glutathione => R-S-Cysteinylglycine + L-Glutamate. R-S-Glutathione + H2O <=> R-S-Cysteinylglycine + L-Glutamate (R03916, EC 2.3.2.2). Catalysed by gamma-glutamyltranspeptidase / glutathione hydrolase: 112560213; gamma-glutamyltranspeptidase / glutathione hydrolase / leukotriene-C4 hydrolase: 112569047, 112558809, 112562407, 112562497, 112562498, 112560989.
* R-S-Cysteinylglycine => S-Substituted L-cysteine + Glycine. R-S-Cysteinylglycine + H2O <=> S-Substituted L-cysteine + Glycine (R04951, EC 3.4.11.1, 3.4.11.2). Catalysed by leucyl aminopeptidase: 112564542; aminopeptidase N: 112555355, 112567864, 112555125; cytosol aminopeptidase: 112564625.
* Glutathione => Glutathione disulfide. Protein dithiol + Glutathione disulfide <=> Protein disulfide + 2 Glutathione (R03915, EC 1.8.4.2). Catalysed by protein-disulfide reductase (glutathione): 112574039.
* Glutathione <=> Cys-Gly + 5-Oxoproline (R11861, EC 4.3.2.7). Catalysed by glutathione-specific gamma-glutamylcyclotransferase: 112570987, 112570755.
* Glutathione => Glutathione disulfide. 2 Glutathione + ROOH <=> Glutathione disulfide + H2O + ROH (R12578, EC 1.11.1.27). Catalysed by peroxiredoxin 6: 112576081.
* Spermidine => Spermine. S-Adenosylmethioninamine + Spermidine <=> 5'-Methylthioadenosine + Spermine (R02869, EC 2.5.1.22). Catalysed by spermine synthase: 112556767.
* Tryparedoxin => Tryparedoxin disulfide. 2'-Deoxyribonucleoside diphosphate + Tryparedoxin disulfide + H2O <=> Ribonucleoside diphosphate + Tryparedoxin (R08363, EC 1.17.4.1). Catalysed by ribonucleoside-diphosphate reductase subunit M1: 112560420; ribonucleoside-diphosphate reductase subunit M2: 112573879.
* Trypanothione => Trypanothione disulfide. 2'-Deoxyribonucleoside diphosphate + Trypanothione disulfide + H2O <=> Ribonucleoside diphosphate + Trypanothione (R08364, EC 1.17.4.1). Catalysed by ribonucleoside-diphosphate reductase subunit M1: 112560420; ribonucleoside-diphosphate reductase subunit M2: 112573879.
* NADP+ => NADPH. Isocitrate + NADP+ <=> 2-Oxoglutarate + CO2 + NADPH + H+ (R00267, EC 1.1.1.42). Catalysed by isocitrate dehydrogenase: 112561231, 112559489.
* NADP+ => NADPH. 6-Phospho-D-gluconate + NADP+ <=> D-Ribulose 5-phosphate + CO2 + NADPH + H+ (R01528, EC 1.1.1.44). Catalysed by 6-phosphogluconate dehydrogenase: 112556079.
* NADP+ => NADPH. beta-D-Glucose 6-phosphate + NADP+ <=> D-Glucono-1,5-lactone 6-phosphate + NADPH + H+ (R02736, EC 1.1.1.363, 1.1.1.49). Catalysed by glucose-6-phosphate 1-dehydrogenase: 112571838.
* L-Ornithine => Putrescine. L-Ornithine <=> Putrescine + CO2 (R00670, EC 4.1.1.17). Catalysed by ornithine decarboxylase: 112573592, 112568480, 112568481, 112568482, 112568602.
* Putrescine => Spermidine. S-Adenosylmethioninamine + Putrescine <=> 5'-Methylthioadenosine + Spermidine (R01920, EC 2.5.1.16). Catalysed by spermidine synthase: 112556598, 112562365.
* Cadaverine => Aminopropylcadaverine. S-Adenosylmethioninamine + Cadaverine <=> 5'-Methylthioadenosine + Aminopropylcadaverine (R08359, EC 2.5.1.16). Catalysed by spermidine synthase: 112556598, 112562365.

Modules complete in this genome
* Glutathione biosynthesis, glutamate => glutathione (M00118)
